Archaeal ribosomal proteins in Entomobacter blattae G55GP

Genome GCF_014672835.1 (Alphaproteobacteria); 1 of 33 orthologous groups present.

- Rpl7Ae, Ribosomal protein L7Ae (RNA K-turn-binding protein) (COG1358): JGUZn3_RS02255 (WP_238996865.1, 204 aa)
Not found in this genome: RPP1A (COG2058), RPL13 (COG4352), RPL14A (COG2163), RPL15A (COG1632), RPL18A (COG1727), RPL19A (COG2147), RPL20A (COG2157), RPL21A (COG2139), RPL24A (COG2075), RPL30E (COG1911), RPL31A (COG2097), Rpl32e (COG1717), RPL34A (COG2174), Rpl35A (COG2451), RPL43A (COG1997), RPL37A (COG2126), RPL39 (COG2167), RPL40A (COG1552), RPL42A (COG1631), RPS3A (COG1890), RPS4A (COG1471), RPS6A (COG2125), RPS8A (COG2007), RPS17A (COG1383), RPS19A (COG2238), RPS24A (COG2004), RPS25 (COG4901), RPS26B (COG4830), RPS27ae (COG1998), RPS27A (COG2051), RPS28A (COG2053), RPS30 (COG4919)
